Ectoine biosynthesis in Spiribacter curvatus

Class: Amine and polyamine biosynthesis. Proteins placed by automatic annotation (unreviewed entries).

Sub-pathway: L-ectoine from L-aspartate 4-semialdehyde
Step 2 of 3: diaminobutyrate acetyltransferase (EC 2.3.1.178). Genes: ectA (SPICUR_06910, U5T4Y1)
  L-2,4-diaminobutanoate + acetyl-CoA = (2S)-4-acetamido-2-aminobutanoate + CoA + H(+) [RHEA:16901]
Step 3 of 3: ectoine synthase (EC 4.2.1.108). Genes: ectC (SPICUR_06915, U5T7Y5)
  (2S)-4-acetamido-2-aminobutanoate = L-ectoine + H2O [RHEA:17281]
